Polypeptide chain elongation in Amycolatopsis alba DSM 44262

Class: Protein biosynthesis. Proteins placed by automatic annotation (unreviewed entries).

Other members. Genes: efp (CFP75_32730, A0A229RE78)
